A KEGG organism pathway
Organism: Scylla paramamosain (green mud crab) (Eukaryotes > Animals > other Arthropods > Crustaceans)
The steps and any description are KEGG's general ones. This genome's genes are matched to them by orthology.
Only part of this genome's gene assignments is listed here.

Reaction sequence 1 (genes listed for only part of it)
1. D-Glucose 1-phosphate => UDP-glucose. Reaction R00289.
2. UDP-glucose => UDP-glucuronate. UDP-glucose + H2O + 2 NAD+ <=> UDP-glucuronate + 2 NADH + 2 H+ (R00286, EC 1.1.1.22). Catalysed by UDPglucose 6-dehydrogenase: sgl (135112296).
3. UDP-glucuronate <=> beta-D-Glucuronoside. UDP-glucuronate + ROH <=> UDP + beta-D-Glucuronoside (R01383, EC 2.4.1.17). Catalysed by glucuronosyltransferase: 135089171, 135089200, 135089203, 135089207, 135089283, 135106092.
4. beta-D-Glucuronoside => D-Glucuronate. H2O + beta-D-Glucuronoside <=> D-Glucuronate + Alcohol (R01478, EC 3.2.1.31). Catalysed by beta-glucuronidase: 135093034.
5. D-Glucuronate <=> L-Gulonate. Reaction R01481.
6. L-Gulonate <=> L-Gulono-1,4-lactone. L-Gulono-1,4-lactone + H2O <=> L-Gulonate (R02933, EC 3.1.1.17). Catalysed by gluconolactonase: 135095932.
7. L-Gulono-1,4-lactone => Ascorbate. Reaction R03184 then R00647 or R10053.

Reaction sequence 2 (genes listed for only part of it)
1. myo-Inositol => D-Glucuronate. myo-Inositol + Oxygen <=> D-Glucuronate + H2O (R01184, EC 1.13.99.1). Catalysed by inositol oxygenase: 135099015.
2. D-Glucuronate <=> D-Glucuronate 1-phosphate. ATP + D-Glucuronate <=> ADP + D-Glucuronate 1-phosphate (R01476, EC 2.7.1.43). Catalysed by glucuronokinase: 135093154.
3. D-Glucuronate 1-phosphate => UDP-glucuronate. Reaction R01381.

Further reactions
- UDP-glucuronate => D-Glucuronate. UDP-glucuronate + H2O <=> UDP + D-Glucuronate (R08615, EC 2.4.1.17). Catalysed by glucuronosyltransferase: 135089171, 135089200, 135089203, 135089207, 135089283, 135106092.
- D-Glucuronolactone <=> D-Glucarate. D-Glucuronolactone + NAD+ + 2 H2O <=> D-Glucarate + NADH + H+ (R02957, EC 1.2.1.3). Catalysed by aldehyde dehydrogenase family 9 member A1: 135093019; aldehyde dehydrogenase family 7 member A1: Aldh7A1 (135102320).

This pathway is Ascorbate and aldarate metabolism - Scylla paramamosain (green mud crab).
KEGG pathway sprm00053
Class: Metabolism > Carbohydrate metabolism
